Inorganic Ion Transport and Metabolism in Borreliella japonica ATCC 51557
Subsystem of EMBL GEMs Borreliella japonica ATCC 51557, a genome-scale metabolic model of Borreliella japonica ATCC 51557. It holds 13 reactions and 3 genes.
The model file names no subsystems; reactions are grouped by the subsystem or pathway that their identifiers have in BiGG, VMH, KEGG or MetaCyc, so a group may be only a fragment of its pathway.

- Calcium [cytosol] + Sodium [periplasm] ⇌ Sodium [cytosol] + Calcium [periplasm]. Calcium / sodium antiporter (1:1), encoded by WP_091972898.1.
- Cu2+ [periplasm] → Cu2+ [cytosol]. Copper transport in via permease (no H+), encoded by WP_091972747.1.
- Mn2+ [periplasm] → Mn2+ [cytosol]. Manganese transport in via permease (no H+), encoded by WP_091972747.1.
- Sodium [cytosol] + H+ [periplasm] → H+ [cytosol] + Sodium [periplasm]. Sodium transport out via proton antiport (cytoplasm to periplasm), encoded by WP_091972216.1.
- Ammonium [periplasm] ⇌ Ammonium [cytosol]. Ammonia reversible transport (periplasm), spontaneous (no gene).
- O2 [periplasm] ⇌ O2 [cytosol]. O2 transport via diffusion (periplasm), spontaneous (no gene).
- Zinc [periplasm] → Zinc [cytosol]. Zinc transport in via permease (no H+), encoded by WP_091972747.1.
- ATP [cytosol] + Cadmium [cytosol] + H2O [cytosol] → ADP [cytosol] + H+ [cytosol] + Phosphate [cytosol] + Cadmium [periplasm]. Cadmium (Cd+2) ABC transporter (periplasm) (EC 3.6.3.46), no gene assigned.
- Cadmium [periplasm] → Cadmium [cytosol]. Cadmium (+2) transport in via permease (no H+), encoded by WP_091972747.1.
- ATP [cytosol] + Co2+ [cytosol] + H2O [cytosol] → ADP [cytosol] + H+ [cytosol] + Phosphate [cytosol] + Co2+ [periplasm]. Cobalt (Co+2) ABC transporter (periplasm), no gene assigned.
- Co2+ [periplasm] → Co2+ [cytosol]. Cobalt transport in via permease (no H+), encoded by WP_091972747.1.
- Fe2+ [cytosol] + H+ [periplasm] → H+ [cytosol] + Fe2+ [periplasm]. Iron (Fe+2) transport out via proton antiport (periplasm), no gene assigned.
- Fe2+ [periplasm] → Fe2+ [cytosol]. Iron (+2) transport in via permease (no H+), encoded by WP_091972747.1.

Genes: WP_091972898.1, WP_091972747.1, WP_091972216.1